# Tryptophan metabolism - Gossypium hirsutum (upland cotton)
KEGG pathway ghi00380
Organism: Gossypium hirsutum (upland cotton) (Eukaryotes > Plants > Eudicots > Mallow family)
Genes are placed on KEGG's reference pathway by orthology. The organism may not use every step.
Class: Metabolism > Amino acid metabolism

[Melatonin biosynthesis, plants, tryptophan => serotonin => melatonin (module M00936, complete in this genome)]
Step 1: L-Tryptophan => Tryptamine. L-Tryptophan <=> Tryptamine + CO2 (R00685, EC 4.1.1.105, 4.1.1.28). Catalysed by aromatic-L-amino-acid/L-tryptophan decarboxylase: 107895446, 107922385, 107928801, 107934214, 107952740, 107953442, 121203656, 121232334.
Step 2: Tryptamine => Serotonin. Tryptamine + [Reduced NADPH---hemoprotein reductase] + Oxygen <=> Serotonin + [Oxidized NADPH---hemoprotein reductase] + H2O (R12659, EC 1.14.14.186). Catalysed by tryptamine 5-hydroxylase: 107931844, 121222642.
Step 3: Serotonin => N-Acetylserotonin. Acetyl-CoA + Serotonin <=> CoA + N-Acetylserotonin (R02911, EC 2.3.1.87). Catalysed by aralkylamine N-acetyltransferase: 107888830, 107895041, 107918288, 107951054.
Step 4: N-Acetylserotonin => Melatonin. S-Adenosyl-L-methionine + N-Acetylserotonin <=> S-Adenosyl-L-homocysteine + Melatonin (R03130, EC 2.1.1.4). Catalysed by caffeic acid 3-O-methyltransferase / acetylserotonin O-methyltransferase / flavone 3'-O-methyltransferase: 107889315, 107889317, 107891421, 107893152, 107895385, 107895907, 107909353, 107915194, 107915880, 107922183, 107929569, 107929578, 107929579, 107929580, 107936289, 107936296, 107937281, 107937285, 107939017, 107940407, 107940417, 107947186, 107948794, 121203455, 121222500, 121224358; acetylserotonin O-methyltransferase, plant: 107886757, 107886758, 107886759, 107909265, 107909307, 107932313, 107932320, 107945081, 107945082, 107961818.

[Further reactions]
5-Hydroxy-L-tryptophan => Serotonin. 5-Hydroxy-L-tryptophan <=> Serotonin + CO2 (R02701, EC 4.1.1.28). Catalysed by aromatic-L-amino-acid/L-tryptophan decarboxylase: 107895446, 107922385, 107928801, 107934214, 107952740, 107953442, 121203656, 121232334.
3-Hydroxyanthranilate => Cinnavalininate. 2 3-Hydroxyanthranilate + 4 Oxygen <=> Cinnavalininate + 2 Superoxide + 2 Hydrogen peroxide + 2 H+ (R02670, EC 1.11.1.6). Catalysed by catalase: 107905725, 107917962, 107922122, 107937827, 107943729.
Indole-3-acetate => 2-Oxoindole-3-acetate. Indole-3-acetate + 2-Oxoglutarate + Oxygen <=> 2-Oxoindole-3-acetate + Succinate + CO2 (R12501, EC 1.14.11.-). Catalysed by 2-oxoglutarate-dependent dioxygenase: 107948552, 107954857.
Indole-3-acetaldehyde => Indole-3-acetate. Indole-3-acetaldehyde + NAD+ + H2O <=> Indole-3-acetate + NADH + H+ (R02678, EC 1.2.1.3). Catalysed by aldehyde dehydrogenase (NAD+): 107901426, 107909433, 107909633, 107910383, 107910577, 107935809, 107936560, 107937161, 107938664, 107943995, 107944576, 107946218, 107952035, 107955587, 107958575, 107959306, 107962530, 121210958, 121211266, 121217621, 121224459; aldehyde dehydrogenase family 7 member A1: 107900603.
Indolepyruvate => Indole-3-acetate. Indolepyruvate + NADPH + H+ + Oxygen <=> Indole-3-acetate + NADP+ + H2O + CO2 (R10181, EC 1.14.13.168). Catalysed by indole-3-pyruvate monooxygenase: 107895586, 107896155, 107899829, 107901232, 107901559, 107902934, 107906942, 107907217, 107907300, 107911224, 107913211, 107916060, 107916077, 107923303, 107923329, 107923724, 107925754, 107947905, 107948990, 107953828, 107954648, 107955258, 107955408, 107958764, 107958894, 107961188, 107962678, 121204573, 121204689, 121217425, 121218309, 121219936.
Indolepyruvate => L-Tryptophan. L-Methionine + Indolepyruvate <=> 4-Methylthio-2-oxobutanoic acid + L-Tryptophan (R12055, EC 2.6.1.-). Catalysed by aromatic aminotransferase: 107906496, 107940966.
(Indol-3-yl)acetamide => Indole-3-acetate. (Indol-3-yl)acetamide + H2O <=> Indole-3-acetate + Ammonia (R03096, EC 3.5.1.4). Catalysed by amidase: 107887653, 107921334, 107921382, 107939320, 107939337, 107955704.
L-Tryptophan => Indolepyruvate. L-Tryptophan + Pyruvate <=> Indolepyruvate + L-Alanine (R10180, EC 2.6.1.99). Catalysed by L-tryptophan---pyruvate aminotransferase: 107886550, 107890884, 107898658, 107898660, 107909692, 107933359, 107933665.
2-Oxoadipate => Glutaryl-CoA. 2-Oxoadipate + CoA + NAD+ <=> Glutaryl-CoA + CO2 + NADH + H+ (R01933, EC 1.2.1.-). Catalysed by dihydrolipoyl dehydrogenase: 107888950, 107892112, 107910553, 107926533, 107943359, 107951589; 2-oxoglutarate dehydrogenase E2 component (dihydrolipoamide succinyltransferase): 107900586, 107903458, 107920296, 107926318, 107932777, 107962000.
Crotonoyl-CoA => (S)-3-Hydroxybutanoyl-CoA. (S)-3-Hydroxybutanoyl-CoA <=> Crotonoyl-CoA + H2O (R03026, EC 4.2.1.17). Catalysed by enoyl-CoA hydratase: 107910232, 107952046, 121213727.
Acetoacetyl-CoA => Acetyl-CoA. 2 Acetyl-CoA <=> CoA + Acetoacetyl-CoA (R00238, EC 2.3.1.9). Catalysed by acetyl-CoA C-acetyltransferase: 107912464, 107924144, 107960146, 107963730.
5-Hydroxykynurenine => 5-Hydroxykynurenamine. 5-Hydroxykynurenamine + CO2 <=> 5-Hydroxykynurenine (R04909, EC 4.1.1.28). Catalysed by aromatic-L-amino-acid/L-tryptophan decarboxylase: 107895446, 107922385, 107928801, 107934214, 107952740, 107953442, 121203656, 121232334.
5-Hydroxyindoleacetaldehyde => 5-Hydroxyindoleacetate. 5-Hydroxyindoleacetaldehyde + NAD+ + H2O <=> 5-Hydroxyindoleacetate + H+ + NADH (R04903, EC 1.2.1.3). Catalysed by aldehyde dehydrogenase (NAD+): 107901426, 107909433, 107909633, 107910383, 107910577, 107935809, 107936560, 107937161, 107938664, 107943995, 107944576, 107946218, 107952035, 107955587, 107958575, 107959306, 107962530, 121210958, 121211266, 121217621, 121224459; aldehyde dehydrogenase family 7 member A1: 107900603.

[Other genes on the map]
107931209: O-methyltransferase 1, chloroplastic [K29202; EC 2.1.1.4]
107946070: O-methyltransferase 1, chloroplastic [K29202; EC 2.1.1.4]
121204608: O-methyltransferase 1, chloroplastic-like [K29202; EC 2.1.1.4]

[Modules complete in this genome]
Melatonin biosynthesis, plants, tryptophan => serotonin => melatonin (M00936)
